Organism: Saccharopolyspora rhizosphaerae. Proteins placed by automatic annotation (unreviewed entries).

Member: 5-amino-6-(D-ribitylamino)uracil--L-tyrosine 4-hydroxyphenyl transferase (EC 2.5.1.147); 7,8-didemethyl-8-hydroxy-5-deazariboflavin synthase (EC 4.3.1.32). Genes: EIL87_24385 (A0A3R8QHS0)
  5-amino-6-(D-ribitylamino)uracil + L-tyrosine + S-adenosyl-L-methionine = 5-amino-5-(4-hydroxybenzyl)-6-(D-ribitylimino)-5,6-dihydrouracil + 2-iminoacetate + 5'-deoxyadenosine + L-methionine + H(+) [RHEA:55200]
  5-amino-5-(4-hydroxybenzyl)-6-(D-ribitylimino)-5,6-dihydrouracil + S-adenosyl-L-methionine = 7,8-didemethyl-8-hydroxy-5-deazariboflavin + 5'-deoxyadenosine + L-methionine + NH4(+) + H(+) [RHEA:55204]

Pathway: coenzyme F0 biosynthesis (cofactor biosynthesis) in Saccharopolyspora rhizosphaerae.
